# Pantothenate and CoA biosynthesis - Caproicibacter fermentans
KEGG pathway cfem00770
Organism: Caproicibacter fermentans (Prokaryotes > Bacteria > Clostridia > Caproicibacter)
The steps and any description are KEGG's general ones. This genome's genes are matched to them by orthology.
Class: Metabolism > Metabolism of cofactors and vitamins

## Coenzyme A biosynthesis, pantothenate => CoA (module M00120, complete in this genome)
1. Pantothenate => D-4'-Phosphopantothenate. ATP + Pantothenate <=> ADP + D-4'-Phosphopantothenate (R03018, EC 2.7.1.33). Catalysed by type III pantothenate kinase: HCR03_17265.
2. D-4'-Phosphopantothenate => (R)-4'-Phosphopantothenoyl-L-cysteine. CTP + D-4'-Phosphopantothenate + L-Cysteine <=> CMP + Diphosphate + (R)-4'-Phosphopantothenoyl-L-cysteine (R04231, EC 6.3.2.5). Catalysed by phosphopantothenate---cysteine ligase (CTP): HCR03_12770.
3. (R)-4'-Phosphopantothenoyl-L-cysteine => Pantetheine 4'-phosphate. (R)-4'-Phosphopantothenoyl-L-cysteine <=> Pantetheine 4'-phosphate + CO2 (R03269, EC 4.1.1.36). Catalysed by phosphopantothenoylcysteine decarboxylase: HCR03_12775.
4. Pantetheine 4'-phosphate <=> Dephospho-CoA. ATP + Pantetheine 4'-phosphate <=> Diphosphate + Dephospho-CoA (R03035, EC 2.7.7.3). Catalysed by pantetheine-phosphate adenylyltransferase: coaD (HCR03_05000).
5. Dephospho-CoA => CoA. ATP + Dephospho-CoA <=> ADP + CoA (R00130, EC 2.7.1.24). Catalysed by dephospho-CoA kinase: HCR03_04305.

## Further reactions
- 2-Dehydropantoate <=> (R)-Pantoate. (R)-Pantoate + NADP+ <=> 2-Dehydropantoate + NADPH + H+ (R02472, EC 1.1.1.169). Catalysed by 2-dehydropantoate 2-reductase: HCR03_16795, HCR03_16800.
- L-Valine <=> 3-Methyl-2-oxobutanoic acid. L-Valine + 2-Oxoglutarate <=> 3-Methyl-2-oxobutanoic acid + L-Glutamate (R01214, EC 2.6.1.42). Catalysed by branched-chain amino acid aminotransferase: HCR03_07130.
- 3-Aminopropanal => beta-Alanine. 3-Aminopropanal + NAD+ + H2O <=> beta-Alanine + NADH + H+ (R00904, EC 1.2.1.3). Catalysed by aldehyde dehydrogenase (NAD+): HCR03_00280.
- Pantetheine 4'-phosphate <=> Dephospho-CoA. Dephospho-CoA + H2O <=> Pantetheine 4'-phosphate + AMP (R03036, EC 3.6.1.9). Catalysed by nucleoside triphosphate diphosphatase: mazG (HCR03_00965).
- Pyruvate => (S)-2-Acetolactate. (S)-2-Acetolactate + CO2 <=> 2 Pyruvate (R00226, EC 2.2.1.6). Catalysed by acetolactate synthase I/II/III large subunit: HCR03_07280, ilvB (HCR03_10570), ilvB (HCR03_11965); acetolactate synthase I/III small subunit: ilvN (HCR03_11970).
- (S)-2-Acetolactate => (R)-2,3-Dihydroxy-3-methylbutanoate. (R)-2,3-Dihydroxy-3-methylbutanoate + NADP+ <=> (S)-2-Acetolactate + NADPH + H+ (R04439, EC 1.1.1.86). Catalysed by ketol-acid reductoisomerase: ilvC (HCR03_11975).
- (R)-2,3-Dihydroxy-3-methylbutanoate => 3-Methyl-2-oxobutanoic acid. (R)-2,3-Dihydroxy-3-methylbutanoate <=> 3-Methyl-2-oxobutanoic acid + H2O (R04441, EC 4.2.1.9). Catalysed by dihydroxy-acid dehydratase: ilvD (HCR03_03060), ilvD (HCR03_17125).
- Pantetheine => Pantetheine 4'-phosphate. ATP + Pantetheine <=> ADP + Pantetheine 4'-phosphate (R02971, EC 2.7.1.33). Catalysed by type III pantothenate kinase: HCR03_17265.
- N-((R)-Pantothenoyl)-L-cysteine => (R)-4'-Phosphopantothenoyl-L-cysteine. ATP + N-((R)-Pantothenoyl)-L-cysteine <=> ADP + (R)-4'-Phosphopantothenoyl-L-cysteine (R04391, EC 2.7.1.33). Catalysed by type III pantothenate kinase: HCR03_17265.

## Modules complete in this genome
- Valine/isoleucine biosynthesis, pyruvate => valine / 2-oxobutanoate => isoleucine (M00019)
- Coenzyme A biosynthesis, pantothenate => CoA (M00120)
